Organism: Motiliproteus coralliicola. Proteins placed by automatic annotation (unreviewed entries).

Sub-pathway: (S)-allantoin from urate
Step 3 of 3: 2-oxo-4-hydroxy-4-carboxy-5-ureidoimidazoline decarboxylase (EC 4.1.1.97). Genes: uraD (DV711_09910, A0A369WMF7)
  5-hydroxy-2-oxo-4-ureido-2,5-dihydro-1H-imidazole-5-carboxylate + H(+) = (S)-allantoin + CO2 [RHEA:26301]

Pathway: urate degradation (purine metabolism) in Motiliproteus coralliicola.
